A KEGG organism pathway
Organism: Arcobacter venerupis (Prokaryotes > Bacteria > Campylobacterota > Arcobacter)
Derived from the reference map by orthology, which does not show that the pathway is active here.

Reactions:
  3-Hydroxyanthranilate => Cinnavalininate. 2 3-Hydroxyanthranilate + 4 Oxygen <=> Cinnavalininate + 2 Superoxide + 2 Hydrogen peroxide + 2 H+ (R02670, EC 1.11.1.6). Catalysed by catalase: katA (AVENP_2172).
  2-Oxoadipate => Glutaryl-CoA. 2-Oxoadipate + CoA + NAD+ <=> Glutaryl-CoA + CO2 + NADH + H+ (R01933, EC 1.2.1.-). Catalysed by dihydrolipoyl dehydrogenase: lpdA (AVENP_1897).
  Crotonoyl-CoA => (S)-3-Hydroxybutanoyl-CoA. (S)-3-Hydroxybutanoyl-CoA <=> Crotonoyl-CoA + H2O (R03026, EC 4.2.1.17). Catalysed by 3-hydroxyacyl-CoA dehydrogenase / enoyl-CoA hydratase / 3-hydroxybutyryl-CoA epimerase: fadJ (AVENP_1212).
  (S)-3-Hydroxybutanoyl-CoA => Acetoacetyl-CoA. (S)-3-Hydroxybutanoyl-CoA + NAD+ <=> Acetoacetyl-CoA + NADH + H+ (R01975, EC 1.1.1.35). Catalysed by 3-hydroxyacyl-CoA dehydrogenase / enoyl-CoA hydratase / 3-hydroxybutyryl-CoA epimerase: fadJ.

Name of this pathway: Tryptophan metabolism - Arcobacter venerupis
KEGG pathway avp00380
Class: Metabolism > Amino acid metabolism
